MapMan bin: External stimuli response > light > UV-A/blue light > phototropin-mediated photoperception > regulator kinase (BLUS)
Species: Lactuca sativa
Database: MapMan bin assignment (PLAZA 5.0)
Identifier: 26.1.2.2.2
Parent bin: External stimuli response > light > UV-A/blue light > phototropin-mediated photoperception

Genes assigned to this bin (1):
- Lsat_1_v5_gn_5_72361
